Methionine biosynthesis in Methanofollis aquaemaris N2F9704

Genome GCF_017357525.1 (Euryarchaeota); 3 of 10 orthologous groups present.

- ThrA, Homoserine dehydrogenase (COG0460; EC 1.1.1.3): RJ40_RS12480 (WP_265581187.1, 328 aa)
  (1) L-homoserine + NAD(+) = L-aspartate 4-semialdehyde + NADH + H(+). (2) L-homoserine + NADP(+) = L-aspartate 4-semialdehyde + NADPH + H(+)
- MetE, Methionine synthase II (cobalamin-independent) (COG0620; EC 2.1.1.14): RJ40_RS06720 (WP_265580093.1, 300 aa)
  5-methyltetrahydropteroyltri-L-glutamate + L-homocysteine = tetrahydropteroyltri-L-glutamate + L-methionine
- MetK2, Archaeal S-adenosylmethionine synthetase (COG1812; EC 2.5.1.6): RJ40_RS11725 (WP_265581037.1, 401 aa)
  L-methionine + ATP + H2O = S-adenosyl-L-methionine + phosphate + diphosphate
Not found in this genome: MetA (COG1897), MetC (COG0626), MET2 (COG2021), MET17 (COG2873), MetH1 (COG0646), MetH2 (COG1410), MetK (COG0192)
